One subsystem of EMBL GEMs Pseudoxanthomonas indica P15, a genome-scale metabolic model of Pseudoxanthomonas indica P15: 3 reactions and 2 genes.
The model file names no subsystems; reactions are grouped by the subsystem or pathway that their identifiers have in BiGG, VMH, KEGG or MetaCyc, so a group may be only a fragment of its pathway.

1. Glycerate kinase, EC 2.7.1.31
   ATP + (R)-Glycerate -> 3-Phospho-D-glycerate + ADP + H+  (cytosol)
   Genes: WP_079726183.1

2. Glycolate dehydrogenase (NAD), EC 1.1.1.79
   Glyoxylate + H+ + NADH -> Glycolate + NAD+  (cytosol)
   Genes: WP_079724382.1

3. Glycolate dehydrogenase (NADP), EC 1.1.1.79
   Glyoxylate + H+ + NADPH -> Glycolate + NADP+  (cytosol)
   Genes: WP_079724382.1

Subsystem: Glyoxylate Metabolism